One subsystem of Gut microbiome atlas model msp_1000, a genome-scale metabolic model of unclassified Barnesiellaceae (metagenomic species pangenome msp_1000): 4 reactions.
The model file names no subsystems; reactions are grouped by the subsystem or pathway that their identifiers have in BiGG, VMH, KEGG or MetaCyc, so a group may be only a fragment of its pathway.

reaction | equation | compartment | EC | gene rule | PMID
L-Glutamate racemase | L-Glutamate <-> D-Glutamate | cytosol | 5.1.1.3 | - | -
UDP-N-acetylmuramoyl-L-alanine:D-glutamate ligase(ADP-forming) | ATP + D-Glutamate + UDP-N-acetylmuramoyl-L-alanine -> ADP + Phosphate + H+ + UDP-N-acetylmuramoyl-L-alanyl-D-glutamate | cytosol | 6.3.2.9 | - | -
D-Glutamine amidohydrolase | H2O + D-Glutamine -> NH3 + D-Glutamate | cytosol | 3.5.1.2, 3.5.1.35, 3.5.1.38 | - | -
UDP-N-acetylmuramate:L-alanine ligase (ADP-forming) | ATP + L-Alanine + UDP-MurNAc -> ADP + Phosphate + H+ + UDP-N-acetylmuramoyl-L-alanine | cytosol | 6.3.2.8 | - | -

Subsystem: D-Glutamine and D-glutamate metabolism